Organism: Kitasatospora griseola. Proteins placed by automatic annotation (unreviewed entries).

Sub-pathway: UMP from uracil
Step 1 of 1: uracil phosphoribosyltransferase (EC 2.4.2.9). Genes: upp (TR51_28870, A0A0D0NUN9)
  UMP + diphosphate = 5-phospho-alpha-D-ribose 1-diphosphate + uracil [RHEA:13017]

Pathway: UMP biosynthesis via salvage pathway (pyrimidine metabolism) in Kitasatospora griseola.
